Organism: Lactuca sativa
Source: MapMan bin assignment (PLAZA 5.0)

Genes assigned to this bin (1):
- Lsat_1_v5_gn_8_21281

MapMan bin: RNA biosynthesis > RNA polymerase II-dependent transcription > transcription elongation > ELONGATOR transcription elongation complex > component ELP6
Identifier: 15.3.5.2.6
Parent bin: RNA biosynthesis > RNA polymerase II-dependent transcription > transcription elongation > ELONGATOR transcription elongation complex
